L-threonine biosynthesis in Armillaria gallica

Class: Amino-acid biosynthesis. Proteins placed by automatic annotation (unreviewed entries).

Sub-pathway: L-threonine from L-aspartate
Step 2 of 5: aspartate-semialdehyde dehydrogenase (EC 1.2.1.11). Genes: ARMGADRAFT_965612 (A0A2H3DFE5)
  L-aspartate 4-semialdehyde + phosphate + NADP(+) = 4-phospho-L-aspartate + NADPH + H(+) [RHEA:24284]
Step 3 of 5: homoserine dehydrogenase (EC 1.1.1.3). Genes: ARMGADRAFT_995948 (A0A2H3DR27)
  L-homoserine + NADP(+) = L-aspartate 4-semialdehyde + NADPH + H(+) [RHEA:15761]
Step 4 of 5: homoserine kinase (EC 2.7.1.39). Genes: ARMGADRAFT_1159799 (A0A2H3DZ47)
  L-homoserine + ATP = O-phospho-L-homoserine + ADP + H(+) [RHEA:13985]

Not placed at a step:
Other members. Genes: ARMGADRAFT_1018339 (A0A2H3CT92)
